A KEGG organism pathway
Organism: Methylocystis bryophila (Prokaryotes > Bacteria > Alphaproteobacteria > Methylocystis)
Derived from the reference map by orthology, which does not show that the pathway is active here.

[Genes]
B1812_09970: 5-formyltetrahydrofolate cyclo-ligase [K01934; EC 6.3.3.2]
B1812_10365: diacylglycerol kinase [K00287; EC 1.5.1.3]
B1812_07245: serine hydroxymethyltransferase [K00600; EC 2.1.2.1]
glyA (B1812_20575): serine hydroxymethyltransferase [K00600; EC 2.1.2.1]
B1812_02220: thymidylate synthase [K00560; EC 2.1.1.45]
B1812_03980: methionine synthase [K00548; EC 2.1.1.13]

This pathway is Folate transport and metabolism - Methylocystis bryophila.
KEGG pathway mbry04981
Class: Organismal Systems > Digestive system
